L-threonine biosynthesis in Nonomuraea jabiensis

Class: Amino-acid biosynthesis. Proteins placed by automatic annotation (unreviewed entries).

Sub-pathway: L-threonine from L-aspartate
Step 1 of 5: aspartate kinase (EC 2.7.2.4). Genes: HD596_002624 (A0A7W9G2A8), HD596_006989 (A0A7W9GAQ7)
  L-aspartate + ATP = 4-phospho-L-aspartate + ADP [RHEA:23776]
Step 2 of 5: aspartate-semialdehyde dehydrogenase (EC 1.2.1.11). Genes: asd (HD596_002623, A0A7W9G2D9)
  L-aspartate 4-semialdehyde + phosphate + NADP(+) = 4-phospho-L-aspartate + NADPH + H(+) [RHEA:24284]
Step 3 of 5: homoserine dehydrogenase (EC 1.1.1.3). Genes: HD596_004594 (A0A7W9LBS9)
  L-homoserine + NAD(+) = L-aspartate 4-semialdehyde + NADH + H(+) [RHEA:15757]
  L-homoserine + NADP(+) = L-aspartate 4-semialdehyde + NADPH + H(+) [RHEA:15761]
Step 4 of 5: homoserine kinase (EC 2.7.1.39). Genes: thrB (HD596_004603, A0A7W9G665)
  L-homoserine + ATP = O-phospho-L-homoserine + ADP + H(+) [RHEA:13985]
Step 5 of 5: threonine synthase (EC 4.2.3.1). Genes: HD596_004602 (A0A7W9G669), HD596_008682 (A0A7W9GE46)
  O-phospho-L-homoserine + H2O = L-threonine + phosphate [RHEA:10840]
